L-tyrosine biosynthesis in Arthrobacter psychrochitiniphilus

Class: Amino-acid biosynthesis. Proteins placed by automatic annotation (unreviewed entries).

Sub-pathway: (4-hydroxyphenyl)pyruvate from prephenate (NAD(+) route)
Step 1 of 1: prephenate dehydrogenase (EC 1.3.1.12). Genes: CVS29_08985 (A0A2V3DSZ8)
  prephenate + NAD(+) = 3-(4-hydroxyphenyl)pyruvate + CO2 + NADH [RHEA:13869]
